AMP biosynthesis via salvage pathway in Companilactobacillus heilongjiangensis

Class: Purine metabolism. Proteins placed by automatic annotation (unreviewed entries).

Sub-pathway: AMP from ADP
Step 1 of 1: adenylate kinase (EC 2.7.4.3). Genes: adk (JP39_01980, A0A0K2LAB9)
  AMP + ATP = 2 ADP [RHEA:12973]

Sub-pathway: AMP from adenine
Step 1 of 1: adenine phosphoribosyltransferase (EC 2.4.2.7). Genes: apt (JP39_06510, A0A0K2LCK9)
  AMP + diphosphate = 5-phospho-alpha-D-ribose 1-diphosphate + adenine [RHEA:16609]
